# Pyruvate metabolism - Theileria parva
KEGG pathway tpv00620
Organism: Theileria parva (Eukaryotes > Protists > Alveolates > Apicomplexans)
The steps and any description are KEGG's general ones. This genome's genes are matched to them by orthology.
Class: Metabolism > Carbohydrate metabolism

Reactions
- Enzyme N6-(dihydrolipoyl)lysine <=> Enzyme N6-(lipoyl)lysine. Enzyme N6-(dihydrolipoyl)lysine + NAD+ <=> Enzyme N6-(lipoyl)lysine + NADH + H+ (R07618, EC 1.8.1.4). Catalysed by dihydrolipoyl dehydrogenase: TP03_0227.
- Phosphoenolpyruvate => Pyruvate. ATP + Pyruvate <=> ADP + Phosphoenolpyruvate (R00200, EC 2.7.1.40). Catalysed by pyruvate kinase: TP02_0134, TP04_0607.
- Acetyl phosphate => Acetate. Acetyl phosphate + H2O <=> Acetate + Orthophosphate (R00317, EC 3.6.1.7). Catalysed by acylphosphatase: TP01_1141.
- Acetate <=> Acetyl adenylate. ATP + Acetate <=> Diphosphate + Acetyl adenylate (R00316, EC 6.2.1.1). Catalysed by acetyl-CoA synthetase: TP04_0219.
- Acetyl adenylate <=> Acetyl-CoA. Acetyl adenylate + CoA <=> AMP + Acetyl-CoA (R00236, EC 6.2.1.1). Catalysed by acetyl-CoA synthetase: TP04_0219.
- Oxaloacetate <=> Phosphoenolpyruvate. ATP + Oxaloacetate <=> ADP + Phosphoenolpyruvate + CO2 (R00341, EC 4.1.1.49). Catalysed by phosphoenolpyruvate carboxykinase (ATP): TP01_0495.
- Phosphoenolpyruvate => Pyruvate. Nucleoside triphosphate + Pyruvate <=> NDP + Phosphoenolpyruvate (R02320, EC 2.7.1.40). Catalysed by pyruvate kinase: TP02_0134, TP04_0607.
- (S)-Malate <=> Fumarate. (S)-Malate <=> Fumarate + H2O (R01082, EC 4.2.1.2). Catalysed by fumarate hydratase, class I: TP03_0078.
- (S)-Malate <=> Oxaloacetate. (S)-Malate + FAD <=> Oxaloacetate + FADH2 (R01257, EC 1.1.5.4). Catalysed by malate dehydrogenase (quinone): TP03_0758.
- (R)-S-Lactoylglutathione => (R)-Lactate. (R)-S-Lactoylglutathione + H2O <=> Glutathione + (R)-Lactate (R01736, EC 3.1.2.6). Catalysed by hydroxyacylglutathione hydrolase: TP01_0292.

Compounds on the reference map, across all species
Pyruvate; Acetyl-CoA; Acetate; Oxaloacetate; Succinate; Formate; Thiamin diphosphate; Phosphoenolpyruvate; Malonyl-CoA; Acetaldehyde; Fumarate; (S)-Malate; (S)-Lactate; Acetyl phosphate; (R)-Lactate; Acetoacetyl-CoA; (S)-Lactaldehyde; Ethanol; Methylglyoxal; (R)-Lactaldehyde; (R)-2-Hydroxybutane-1,2,4-tricarboxylate; (R)-2-Ethylmalate; alpha-Isopropylmalate; Acetylenedicarboxylate; (R)-S-Lactoylglutathione; 2-Hydroxyethylenedicarboxylate; 2-(alpha-Hydroxyethyl)thiamine diphosphate; Acetyl adenylate; 2-Propylmalate; Enzyme N6-(lipoyl)lysine; Enzyme N6-(dihydrolipoyl)lysine; [Dihydrolipoyllysine-residue acetyltransferase] S-acetyldihydrolipoyllysine

Related pathways
- Glycolysis / Gluconeogenesis; Citrate cycle (TCA cycle); Fatty acid biosynthesis; Alanine, aspartate and glutamate metabolism; Glycine, serine and threonine metabolism; Glyoxylate and dicarboxylate metabolism; Propanoate metabolism
